Pentose phosphate pathway in Hypericibacter terrae

Class: Carbohydrate degradation. Proteins placed by automatic annotation (unreviewed entries).

Sub-pathway: D-ribose 5-phosphate from D-ribulose 5-phosphate (non-oxidative stage)
Step 1 of 1: ribose-5-phosphate isomerase (EC 5.3.1.6). Genes: rpiA (FRZ44_15140, A0A5J6MFI8)
  aldehydo-D-ribose 5-phosphate = D-ribulose 5-phosphate [RHEA:14657]

Sub-pathway: D-glyceraldehyde 3-phosphate and beta-D-fructose 6-phosphate from D-ribose 5-phosphate and D-xylulose 5-phosphate (non-oxidative stage)
Step 2 of 3: transaldolase (EC 2.2.1.2). Genes: tal (FRZ44_15080, A0A5J6MN90), tal (FRZ44_48600, A0A5J6MXX1)
  D-sedoheptulose 7-phosphate + D-glyceraldehyde 3-phosphate = D-erythrose 4-phosphate + beta-D-fructose 6-phosphate [RHEA:17053]

Sub-pathway: D-ribulose 5-phosphate from D-glucose 6-phosphate (oxidative stage)
Step 1 of 3: glucose-6-phosphate dehydrogenase (NADP(+)) (EC 1.1.1.49); glucose-6-phosphate dehydrogenase [NAD(P)(+)] (EC 1.1.1.363). Genes: zwf (FRZ44_15100, A0A5J6MFJ5)
  D-glucose 6-phosphate + NADP(+) = 6-phospho-D-glucono-1,5-lactone + NADPH + H(+) [RHEA:15841]
Step 2 of 3: 6-phosphogluconolactonase (EC 3.1.1.31). Genes: pgl (FRZ44_15130, A0A5J6MGF4)
  6-phospho-D-glucono-1,5-lactone + H2O = 6-phospho-D-gluconate + H(+) [RHEA:12556]

Not placed at a step:
Other members. Genes: gnd (FRZ44_15090, A0A5J6MGI9)
